D-galactose degradation I (Leloir pathway)

Organism: Streptococcus thermophilus CBC-S77
Source: Streptococcus_thermophilus_CBC_S77_PGDB PathoLogic 1.0 (computationally predicted pathway/genome database)

Identifier: PWY-6317
Synonyms: Leloir pathway
Pathway class: Galactose Degradation
Evidence: experimental

Reactions in order:
1. UDP-α-D-galactose <=> UDP-α-D-glucose (EC 5.1.3.2; UDPGLUCEPIM-RXN)
   enzyme: UDP-glucose 4-epimerase, encoded by galE_2 (NDNNOAAD_00549), lnpD (NDNNOAAD_00159), galE_1 (NDNNOAAD_00290)
   follows step 4
2. β-D-galactopyranose => α-D-galactopyranose (EC 5.1.3.3; ALDOSE1EPIM-RXN)
   no enzyme is linked to this step in the database
3. α-D-galactopyranose + ATP => H+ + α-D-galactose 1-phosphate + ADP (EC 2.7.1.6; GALACTOKIN-RXN)
   enzyme: Galactokinase, encoded by galK_1 (NDNNOAAD_00551), galK_2 (NDNNOAAD_01543)
4. UDP-α-D-glucose + α-D-galactose 1-phosphate => UDP-α-D-galactose + α-D-glucopyranose 1-phosphate (EC 2.7.7.12; GALACTURIDYLYLTRANS-RXN)
   enzyme: Galactose-1-phosphate uridylyltransferase, encoded by galT (NDNNOAAD_00550)
   follows step 1
5. α-D-glucopyranose 1-phosphate <=> D-glucopyranose 6-phosphate (EC 5.4.2.2; PHOSPHOGLUCMUT-RXN)
   enzyme: Phosphoglucomutase, encoded by pgcA (NDNNOAAD_00104)

Genes (7): galE_2, lnpD, galE_1, galK_1, galK_2, galT, pgcA
